Organism: Clostridium cadaveris. Proteins placed by automatic annotation (unreviewed entries).

Sub-pathway: CoA from (R)-pantothenate
Step 1 of 5: pantothenate kinase (EC 2.7.1.33). Genes: coaX (SAMN04487885_12139, A0A1I2NGI6)
  (R)-pantothenate + ATP = (R)-4'-phosphopantothenate + ADP + H(+) [RHEA:16373]
Step 3 of 5: phosphopantothenoylcysteine decarboxylase (EC 4.1.1.36); phosphopantothenate--cysteine ligase (CTP) (EC 6.3.2.5). Genes: coaBC (SAMN04487885_101289, A0A1I2JBZ6)
  N-[(R)-4-phosphopantothenoyl]-L-cysteine + H(+) = (R)-4'-phosphopantetheine + CO2 [RHEA:16793]
  (R)-4'-phosphopantothenate + L-cysteine + CTP = N-[(R)-4-phosphopantothenoyl]-L-cysteine + CMP + diphosphate + H(+) [RHEA:19397]
Step 4 of 5: pantetheine-phosphate adenylyltransferase (EC 2.7.7.3). Genes: coaD (SAMN04487885_101272, A0A1I2JAI5)
  (R)-4'-phosphopantetheine + ATP + H(+) = 3'-dephospho-CoA + diphosphate [RHEA:19801]
Step 5 of 5: dephospho-CoA kinase (EC 2.7.1.24). Genes: coaE (SAMN04487885_10367, A0A1I2JRM2)
  3'-dephospho-CoA + ATP = ADP + CoA + H(+) [RHEA:18245]

Pathway: coenzyme A biosynthesis (cofactor biosynthesis) in Clostridium cadaveris.
